Organism: Anoxybacillus kestanbolensis. Proteins placed by automatic annotation (unreviewed entries).

Other members. Genes: lspA (BO219_10420, A0A1V3FJC9)

Pathway: lipoprotein biosynthesis (signal peptide cleavage) (protein modification) in Anoxybacillus kestanbolensis.
